Porphyrin and chlorophyll metabolism in Lelliottia amnigena
Subsystem of Lelliottia_amnigena_S47_bc47_testmultiplegenomes (TheMEMOLab/SalmonMicrobialGenomeAtlas_SMGA), a genome-scale metabolic model of Lelliottia amnigena. It holds 22 reactions and 15 genes.
The model file names no subsystems; reactions are grouped by the subsystem or pathway that their identifiers have in BiGG, VMH, KEGG or MetaCyc, so a group may be only a fragment of its pathway.

1. 5 aminolevulinate hydro lyase adding 5 aminolevulinate and cyclizing porphobilinogen forming, EC 4.2.1.24
   2 5-Amino-4-oxopentanoate → 2 H2O + H+ + Porphobilinogen  (cytosol)
   Genes: Lelliottia_amnigena_S47_bc47__testmultiplegenomes.RAST.CDS.2920

2. porphobilinogen 4 2 carboxyethyl 3 carboxymethylpyrrol 2 ylmethyltransferase hydrolysing, EC 2.5.1.61, 4.3.1.8
   H2O + 4 Porphobilinogen → 4 Ammonium + Hydroxymethylbilane  (cytosol)
   Genes: Lelliottia_amnigena_S47_bc47__testmultiplegenomes.RAST.CDS.4099

3. Hydroxymethylbilane hydro lyasecyclizing, EC 4.2.1.75
   Hydroxymethylbilane ⇌ H2O + Uroporphyrinogen III  (cytosol)
   Genes: Lelliottia_amnigena_S47_bc47__testmultiplegenomes.RAST.CDS.4098

4. Uroporphyrinogen III carboxy lyase, EC 4.1.1.37
   4 H+ + Uroporphyrinogen III → 4 CO2 + Coproporphyrinogen III  (cytosol)
   Genes: Lelliottia_amnigena_S47_bc47__testmultiplegenomes.RAST.CDS.3619

5. Coproporphyrinogen oxygen oxidoreductasedecarboxylating, EC 1.3.3.3
   2 H+ + O2 + Coproporphyrinogen III → 2 H2O + 2 CO2 + Protoporphyrinogen IX  (cytosol)
   Genes: Lelliottia_amnigena_S47_bc47__testmultiplegenomes.RAST.CDS.208

6. coproporphyrinogen III S adenosyl L methionine oxidoreductasedecarboxylating, EC 1.3.98.3, 1.3.99.22
   2 S-Adenosyl-L-methionine + Coproporphyrinogen III → 2 CO2 + 2 L-Methionine + Protoporphyrinogen IX + 2 5'-Deoxyadenosine  (cytosol)
   Genes: Lelliottia_amnigena_S47_bc47__testmultiplegenomes.RAST.CDS.3949

7. ATP cobIalamin Co beta adenosyltransferase, EC 2.5.1.17
   ATP + Cob(I)alamin → Inorganic triphosphate + Adenosylcobalamin  (cytosol)
   Genes: Lelliottia_amnigena_S47_bc47__testmultiplegenomes.RAST.CDS.1108

8. S 4 Amino 5 oxopentanoate 4 5 aminomutase, EC 5.4.3.8
   5-Amino-4-oxopentanoate ⇌ L-Glutamate 1-semialdehyde  (cytosol)
   Genes: Lelliottia_amnigena_S47_bc47__testmultiplegenomes.RAST.CDS.3038

9. S Adenosyl L methionine uroporphyrin III C methyltransferase, EC 4.99.1.4
   2 H+ + Siroheme ⇌ Fe2+ + Sirohydrochlorin  (cytosol)
   Genes: Lelliottia_amnigena_S47_bc47__testmultiplegenomes.RAST.CDS.4331

10. FeII oxygen oxidoreductase, EC 1.16.3.1
   4 H+ + O2 + 4 Fe2+ → 2 H2O + 4 Iron (Fe3+)  (cytosol)
   Genes: Lelliottia_amnigena_S47_bc47__testmultiplegenomes.RAST.CDS.4376

11. protoheme ferro lyase protoporphyrin forming, EC 4.99.1.1
   Fe2+ + Protoporphyrin ⇌ 2 H+ + Protoheme  (cytosol)
   Genes: (Lelliottia_amnigena_S47_bc47__testmultiplegenomes.RAST.CDS.2148 or Lelliottia_amnigena_S47_bc47__testmultiplegenomes.RAST.CDS.2147) or Lelliottia_amnigena_S47_bc47__testmultiplegenomes.RAST.CDS.2769

12. protoheme IX farnesyltransferase, EC 2.5.1.-
   H2O + Protoheme + Farnesyl diphosphate → H+ + Diphosphate + Heme O  (cytosol)
   Genes: Lelliottia_amnigena_S47_bc47__testmultiplegenomes.RAST.CDS.2853

13. S Adenosyl L methionine uroporphyrin III C methyltransferase, EC 1.3.1.76
   NAD+ + Dihydrosirohydrochlorin ⇌ 2 H+ + NADH + Sirohydrochlorin  (cytosol)
   Genes: Lelliottia_amnigena_S47_bc47__testmultiplegenomes.RAST.CDS.4331

14. Nicotinate nucleotide dimethylbenzimidazole phospho D ribosyltransferase, EC 2.4.2.21
   Nicotinate D-ribonucleotide + 5,6-Dimethylbenzimidazole → H+ + Nicotinate + N1-(5-Phospho-alpha-D-ribosyl)-5,6-dimethylbenzimidazole  (cytosol)
   Genes: unknown gene

15. R04594, EC 3.1.3.73
   H2O + N1-(5-Phospho-alpha-D-ribosyl)-5,6-dimethylbenzimidazole → Phosphate + N1-(alpha-D-ribosyl)-5,6-dimethylbenzimidazole  (cytosol)
   Genes: unknown gene

16. R05223, EC 2.7.8.26
   N1-(alpha-D-ribosyl)-5,6-dimethylbenzimidazole + Adenosine-GDP-cobinamide → H+ + GMP + Adenosylcobalamin  (cytosol)
   Genes: unknown gene

17. Uroporphyrinogen I carboxy lyase, EC 4.1.1.37
   4 H+ + Uroporphyrinogen I(8-) → 4 CO2 + Coproporphyrinogen I  (cytosol)
   Genes: Lelliottia_amnigena_S47_bc47__testmultiplegenomes.RAST.CDS.3619

18. ATP cobIyrinic acid a c diamide Cobeta adenosyltransferase, EC 2.5.1.17
   ATP + H+ + Cob(I)yrinate a,c diamide → Inorganic triphosphate + Adenosyl cobyrinate diamide  (cytosol)
   Genes: Lelliottia_amnigena_S47_bc47__testmultiplegenomes.RAST.CDS.1108

19. ATP cobinamide Cobeta adenosyltransferase, EC 2.5.1.17
   ATP + H+ + Cobinamide → Inorganic triphosphate + Adenosyl cobinamide  (cytosol)
   Genes: Lelliottia_amnigena_S47_bc47__testmultiplegenomes.RAST.CDS.1108

20. R05221, EC 2.7.1.156
   ATP + Adenosyl cobinamide → H+ + ADP + Adenosyl cobinamide phosphate  (cytosol)
   Genes: Lelliottia_amnigena_S47_bc47__testmultiplegenomes.RAST.CDS.2057

21. R05222, EC 2.7.7.62
   GTP + Adenosyl cobinamide phosphate → H+ + Diphosphate + Adenosine-GDP-cobinamide  (cytosol)
   Genes: unknown gene

22. R06558, EC 2.7.1.156
   GTP + Adenosyl cobinamide → H+ + GDP + Adenosyl cobinamide phosphate  (cytosol)
   Genes: Lelliottia_amnigena_S47_bc47__testmultiplegenomes.RAST.CDS.2057